Urea degradation in Krasilnikovia cinnamomea

Class: Nitrogen metabolism. Proteins placed by automatic annotation (unreviewed entries).

Sub-pathway: CO(2) and NH(3) from urea (urease route)
Step 1 of 1: urease (EC 3.5.1.5). Genes: ureA (EV385_0716, A0A4Q7ZE40), ureC (EV385_0718, A0A4Q7ZF92), ureB (EV385_0717, A0A4Q7ZFS0)
  urea + 2 H2O + H(+) = hydrogencarbonate + 2 NH4(+) [RHEA:20557]
